L-tryptophan biosynthesis in Sphingomonas zeae

Class: Amino-acid biosynthesis. Proteins placed by automatic annotation (unreviewed entries).

Sub-pathway: L-tryptophan from chorismate
Step 1 of 5: anthranilate synthase (EC 4.1.3.27). Genes: trpE (HP438_07845, A0A7Y6EGJ0)
  chorismate + L-glutamine = anthranilate + pyruvate + L-glutamate + H(+) [RHEA:21732]
Step 2 of 5: anthranilate phosphoribosyltransferase (EC 2.4.2.18). Genes: trpD (HP438_07230, A0A7Y6EH64)
  N-(5-phospho-beta-D-ribosyl)anthranilate + diphosphate = 5-phospho-alpha-D-ribose 1-diphosphate + anthranilate [RHEA:11768]
Step 3 of 5: phosphoribosylanthranilate isomerase (EC 5.3.1.24). Genes: trpF (HP438_11485, A0A7Y6B6V8)
  N-(5-phospho-beta-D-ribosyl)anthranilate = 1-(2-carboxyphenylamino)-1-deoxy-D-ribulose 5-phosphate [RHEA:21540]
Step 4 of 5: indole-3-glycerol-phosphate synthase (EC 4.1.1.48). Genes: trpC (HP438_07235, A0A7Y6EGF0)
  1-(2-carboxyphenylamino)-1-deoxy-D-ribulose 5-phosphate + H(+) = (1S,2R)-1-C-(indol-3-yl)glycerol 3-phosphate + CO2 + H2O [RHEA:23476]
Step 5 of 5: tryptophan synthase (EC 4.2.1.20). Genes: trpA (HP438_11495, A0A7Y6B5G5), trpB (HP438_11490, A0A7Y6B701)
  (1S,2R)-1-C-(indol-3-yl)glycerol 3-phosphate + L-serine = D-glyceraldehyde 3-phosphate + L-tryptophan + H2O [RHEA:10532]
